One subsystem of Path2Models BMID000000142533, a genome-scale metabolic model of Gloeocapsa sp. PCC 7428: 10 reactions and 13 genes.
The model assigns no subsystems; reactions are grouped by the KEGG pathway of their KEGG reaction, so a group may be only a fragment of its pathway. Arrows are two-way because the pipeline did not curate directions.

1. N-Methylhistamine:oxygen oxidoreductase (deaminating) (copper-containing), EC 1.4.3.4
   H2O + N(tele)-methylhistaminium + dioxygen <=> NH4(+) + hydrogen peroxide + 1-methylimidazole-4-acetaldehyde  (intracellular)
   Genes: Glo7428_1761 or Glo7428_3829 or Glo7428_4742

2. 1-(5-phospho-D-ribosyl)-ATP:diphosphate phospho-alpha-D-ribosyl-transferase, EC 2.4.2.17
   ATP + 5-phosphoribosyl diphosphate <=> diphosphate(3-) + 1-(5-phospho-D-ribosyl)-ATP  (intracellular)
   Genes: Glo7428_1878 or Glo7428_2251

3. Phosphoribosyl-ATP pyrophosphohydrolase, EC 3.6.1.31
   H(+) + diphosphate(3-) + 1-(5-phosphoribosyl)-5'-AMP <=> 1-(5-phospho-D-ribosyl)-ATP + H2O  (intracellular)
   Genes: Glo7428_0774

4. 5-Amino-2-oxopentanoate:2-oxoglutarate aminotransferase, EC 2.6.1.9
   3-(imidazol-4-yl)-2-oxopropyl phosphate(2-) + L-glutamate <=> L-histidinol phosphate(1-) + 2-oxoglutarate  (intracellular)
   Genes: Glo7428_1532 or Glo7428_3573

5. D-erythro-1-(Imidazol-4-yl)glycerol 3-phosphate hydro-lyase, EC 4.2.1.19
   3-(imidazol-4-yl)-2-oxopropyl phosphate(2-) + H2O <=> D-erythro-1-(imidazol-4-yl)glycerol 3-phosphate(2-)  (intracellular)
   Genes: Glo7428_2210

6. R04558, EC 2.4.2.-, 4.1.3.-
   H(+) + D-erythro-1-(imidazol-4-yl)glycerol 3-phosphate(2-) + 5-amino-1-(5-phospho-D-ribosyl)imidazole-4-carboxamide(2-) + L-glutamate <=> 5-[(5-phospho-1-deoxy-D-ribulos-1-ylimino)methylamino]-1-(5-phospho-D-ribosyl)imidazole-4-carboxamide + L-glutamine zwitterion  (intracellular)
   Genes: Glo7428_4226 or Glo7428_4302

7. N-(5'-Phospho-D-ribosylformimino)-5-amino-1- (5''-phospho-D-ribosyl)-4-imidazolecarboxamide ketol-isomerase, EC 5.3.1.16
   1-(5-phospho-D-ribosyl)-5-[(5-phospho-D-ribosylamino)methylideneamino]imidazole-4-carboxamide(4-) <=> 5-[(5-phospho-1-deoxy-D-ribulos-1-ylimino)methylamino]-1-(5-phospho-D-ribosyl)imidazole-4-carboxamide  (intracellular)
   Genes: Glo7428_4205

8. 1-(5-phospho-D-ribosyl)-AMP 1,6-hydrolase, EC 3.5.4.19
   1-(5-phospho-D-ribosyl)-5-[(5-phospho-D-ribosylamino)methylideneamino]imidazole-4-carboxamide(4-) <=> 1-(5-phosphoribosyl)-5'-AMP + H2O  (intracellular)
   Genes: Glo7428_0774

9. L-histidinal:NAD+ oxidoreductase, EC 1.1.1.23
   H2O + L-histidinal + NAD(+) <=> 2 H(+) + NADH(2-) + L-histidine zwitterion  (intracellular)
   Genes: Glo7428_3552

10. L-Histidinol:NAD+ oxidoreductase, EC 1.1.1.23
   H(+) + NADH(2-) + L-histidinal <=> L-histidinol(1+) + NAD(+)  (intracellular)
   Genes: Glo7428_3552

Subsystem: Histidine metabolism